neoxanthin biosynthesis

Organism: Medicago truncatula
Source: MtruncatulaCyc table of 20230103 (computationally predicted pathway/genome database)

Steps:
1. violaxanthin => trans-neoxanthin (EC 5.3.99.9; RXN1F-155)
   enzyme: neoxanthin synthase, encoded by MtrunA17_Chr6g0457611, MtrunA17_Chr6g0460091, MtrunA17_Chr7g0215461
2. trans-neoxanthin => 9'-cis-neoxanthin (EC 5.2.1; RXN-8074)
   no enzyme is linked to this step in the database

Genes (3): MtrunA17_Chr6g0457611, MtrunA17_Chr6g0460091, MtrunA17_Chr7g0215461

Identifier: PWY-6809
Pathway class: C40 Carotenoid Biosynthesis
Linked pathways: violaxanthin -> violaxanthin, antheraxanthin and zeaxanthin interconversion
Expected taxonomic range: Viridiplantae
References: PMID 11029576, 11094161

Summary (from the reference record of this pathway):
Neoxanthin is an allenic xanthophyll recognized as the last product of carotenoid synthesis in green plants [PMID 11029576]. Neoxanthin is believed to play two key roles: i) it is a part of the light-harvesting complex (LHC) ii) it is a precursor to the plant growth hormone abscisic acid (ABA) [PMID 11094161]. Loss of neoxanthin in parasitic plants like Cuscuta, and its impact on LHC, is under investigations [PMID 14610095]. Neoxanthin synthase catalyzes the conversion of the di-epoxidated precursor violaxanthin into trans-neoxanthin. The enzyme has been isolated from Solanum tuberosum (potato) and Solanum lycopersicum (tomato)" [PMID 11029576].
